UMP biosynthesis via de novo pathway in Nitrincola tibetensis

Class: Pyrimidine metabolism. Proteins placed by automatic annotation (unreviewed entries).

Sub-pathway: (S)-dihydroorotate from bicarbonate
Step 1 of 3: carbamoyl-phosphate synthase (glutamine-hydrolyzing) (EC 6.3.5.5); glutaminase (EC 3.5.1.2). Genes: carA (DN062_17175, A0A364NHR0)
  hydrogencarbonate + L-glutamine + 2 ATP + H2O = carbamoyl phosphate + L-glutamate + 2 ADP + phosphate + 2 H(+) [RHEA:18633]
  L-glutamine + H2O = L-glutamate + NH4(+) [RHEA:15889]
Step 1 of 3: carbamoyl-phosphate synthase (glutamine-hydrolyzing) (EC 6.3.5.5); carbamoyl-phosphate synthase (ammonia) (EC 6.3.4.16). Genes: carB (DN062_17180, A0A364NI75)
  hydrogencarbonate + L-glutamine + 2 ATP + H2O = carbamoyl phosphate + L-glutamate + 2 ADP + phosphate + 2 H(+) [RHEA:18633]
  hydrogencarbonate + NH4(+) + 2 ATP = carbamoyl phosphate + 2 ADP + phosphate + 2 H(+) [RHEA:18029]
Step 2 of 3: aspartate carbamoyltransferase (EC 2.1.3.2). Genes: pyrB (DN062_04775, A0A364NNX9)
  carbamoyl phosphate + L-aspartate = N-carbamoyl-L-aspartate + phosphate + H(+) [RHEA:20013]
Step 3 of 3: dihydroorotase (EC 3.5.2.3). Genes: pyrC (DN062_06185, A0A364NPN8)
  (S)-dihydroorotate + H2O = N-carbamoyl-L-aspartate + H(+) [RHEA:24296]

Sub-pathway: orotate from (S)-dihydroorotate (quinone route)
Step 1 of 1: dihydroorotate dehydrogenase (quinone) (EC 1.3.5.2). Genes: pyrD (DN062_11755, A0A364NKK7)
  (S)-dihydroorotate + a quinone = orotate + a quinol [RHEA:30187]

Sub-pathway: UMP from orotate
Step 1 of 2: orotate phosphoribosyltransferase (EC 2.4.2.10). Genes: pyrE (DN062_04350, A0A364NNQ7)
  orotidine 5'-phosphate + diphosphate = orotate + 5-phospho-alpha-D-ribose 1-diphosphate [RHEA:10380]
Step 2 of 2: orotidine-5'-phosphate decarboxylase (EC 4.1.1.23). Genes: pyrF (DN062_10845, A0A364NL71)
  orotidine 5'-phosphate + H(+) = UMP + CO2 [RHEA:11596]
